(R)-pantothenate biosynthesis in Fluviibacter phosphoraccumulans

Class: Cofactor biosynthesis. Proteins placed by automatic annotation (unreviewed entries).

Sub-pathway: (R)-pantoate from 3-methyl-2-oxobutanoate
Step 1 of 2: 3-methyl-2-oxobutanoate hydroxymethyltransferase (EC 2.1.2.11). Genes: panB (ICHIAU1_21230, A0A7R6R2X3)
  (6R)-5,10-methylene-5,6,7,8-tetrahydrofolate + 3-methyl-2-oxobutanoate + H2O = 2-dehydropantoate + (6S)-5,6,7,8-tetrahydrofolate [RHEA:11824]

Sub-pathway: beta-alanine from L-aspartate
Step 1 of 1: aspartate 1-decarboxylase (EC 4.1.1.11). Genes: panD (ICHIAU1_21250, A0A7R6QYK8)
  L-aspartate + H(+) = beta-alanine + CO2 [RHEA:19497]

Sub-pathway: (R)-pantothenate from (R)-pantoate and beta-alanine
Step 1 of 1: pantoate--beta-alanine ligase (AMP-forming) (EC 6.3.2.1). Genes: panC (ICHIAU1_21240, A0A7R6R3R5)
  (R)-pantoate + beta-alanine + ATP = (R)-pantothenate + AMP + diphosphate + H(+) [RHEA:10912]
